Organism: Homo sapiens
Evidence: text mining, prediction, high-throughput screens or automatic expansion of pathway diagrams; not curated as such by hand

Text-mined or predicted regulation:
PRKCA (Protein kinase C alpha type) acts on [this gene product] [NetworKIN; PMID 17570479]
ETS1 (Protein C-ets-1) regulates transcription of [this gene product] [FANTOM4, PAZAR, DoRothEA confidence A; PMID 10918595]
ETS2 (Protein C-ets-2) regulates transcription of [this gene product] [FANTOM4, DoRothEA confidence D; PMID 10918595]
Transcription factors without a cited paper, each regulates transcription of [this gene product]: CTCF, STAT1 [PAZAR, DoRothEA confidence D]; ZNF263 [ENCODE-proximal, PAZAR, DoRothEA confidence D]

Target: TCEAL1
Identifier: Q15170
Protein name: Transcription elongation factor A protein-like 1